Lipid IV(A) biosynthesis in Pseudomonas vranovensis

Class: Glycolipid biosynthesis. Proteins placed by automatic annotation (unreviewed entries).

Sub-pathway: lipid IV(A) from (3R)-3-hydroxytetradecanoyl-[acyl-carrier-protein] and UDP-N-acetyl-alpha-D-glucosamine
Step 1 of 6: acyl-[acyl-carrier-protein]--UDP-N-acetylglucosamine O-acyltransferase (EC 2.3.1.129). Genes: lpxA (BHU25_10720, A0A423DSF5)
  a (3R)-hydroxyacyl-[ACP] + UDP-N-acetyl-alpha-D-glucosamine = a UDP-3-O-[(3R)-3-hydroxyacyl]-N-acetyl-alpha-D-glucosamine + holo-[ACP] [RHEA:67812]
Step 2 of 6: UDP-3-O-acyl-N-acetylglucosamine deacetylase (EC 3.5.1.108). Genes: lpxC (BHU25_14820, A0A423DJ62)
  a UDP-3-O-[(3R)-3-hydroxyacyl]-N-acetyl-alpha-D-glucosamine + H2O = a UDP-3-O-[(3R)-3-hydroxyacyl]-alpha-D-glucosamine + acetate [RHEA:67816]
Step 4 of 6: UDP-2,3-diacylglucosamine diphosphatase (EC 3.6.1.54). Genes: lpxH (BHU25_08895, A0A423DU17)
  UDP-2-N,3-O-bis[(3R)-3-hydroxytetradecanoyl]-alpha-D-glucosamine + H2O = 2-N,3-O-bis[(3R)-3-hydroxytetradecanoyl]-alpha-D-glucosaminyl 1-phosphate + UMP + 2 H(+) [RHEA:25213]
Step 6 of 6: tetraacyldisaccharide 4'-kinase (EC 2.7.1.130). Genes: lpxK (BHU25_20635, A0A423D4W3)
  a lipid A disaccharide + ATP = a lipid IVA + ADP + H(+) [RHEA:67840]
